Protein translocation > endoplasmic reticulum > co-translational insertion system > Sec61 subcomplex > subunit gamma
Arabidopsis thaliana, MapMan bin assignment (PLAZA 5.0)

Identifier: 23.3.1.3.3
Parent bin: Protein translocation > endoplasmic reticulum > co-translational insertion system > Sec61 subcomplex

Genes assigned to this bin (2):
- AT5G50460 (secE/sec61-gamma protein transport protein)
- AT3G48570 (secE/sec61-gamma protein transport protein)
